A KEGG organism pathway
Organism: Denitrovibrio acetiphilus (Prokaryotes > Bacteria > Deferribacterota > Denitrovibrio)
The steps and any description are KEGG's general ones. This genome's genes are matched to them by orthology.

Reaction sequence 1:
1. Acetyl-[acyl-carrier protein] + Malonyl-[acyl-carrier protein] => Acetoacetyl-[acp]. Acetyl-[acyl-carrier protein] + Malonyl-[acyl-carrier protein] <=> Acetoacetyl-[acp] + CO2 + Acyl-carrier protein (R04355, EC 2.3.1.179). Catalysed by 3-oxoacyl-[acyl-carrier-protein] synthase II: Dacet_3013.
2. Acetoacetyl-[acp] <=> (3R)-3-Hydroxybutanoyl-[acyl-carrier protein]. (3R)-3-Hydroxybutanoyl-[acyl-carrier protein] + NADP+ <=> Acetoacetyl-[acp] + NADPH + H+ (R04533, EC 1.1.1.100). Catalysed by 3-oxoacyl-[acyl-carrier protein] reductase: Dacet_3011, Dacet_0041.
3. (3R)-3-Hydroxybutanoyl-[acyl-carrier protein] <=> But-2-enoyl-[acyl-carrier protein]. (3R)-3-Hydroxybutanoyl-[acyl-carrier protein] <=> But-2-enoyl-[acyl-carrier protein] + H2O (R04428, EC 4.2.1.59). Catalysed by 3-hydroxyacyl-[acyl-carrier-protein] dehydratase: Dacet_2293.
4. But-2-enoyl-[acyl-carrier protein] <=> Butyryl-[acp]. Butyryl-[acp] + NAD+ <=> But-2-enoyl-[acyl-carrier protein] + NADH + H+ (R04429, EC 1.3.1.9). Catalysed by enoyl-[acyl-carrier protein] reductase I: Dacet_2904. Alternatively: Butyryl-[acp] + NADP+ <=> But-2-enoyl-[acyl-carrier protein] + NADPH + H+ (R04430, EC 1.3.1.10). Catalysed by enoyl-[acyl-carrier protein] reductase I: Dacet_2904.
5. Butyryl-[acp] + Malonyl-[acyl-carrier protein] => 3-Oxohexanoyl-[acp]. Butyryl-[acp] + Malonyl-[acyl-carrier protein] <=> 3-Oxohexanoyl-[acp] + CO2 + Acyl-carrier protein (R04952, EC 2.3.1.179). Catalysed by 3-oxoacyl-[acyl-carrier-protein] synthase II: Dacet_3013.
6. 3-Oxohexanoyl-[acp] <=> (3R)-3-Hydroxyhexanoyl-[acyl-carrier protein]. (3R)-3-Hydroxyhexanoyl-[acyl-carrier protein] + NADP+ <=> 3-Oxohexanoyl-[acp] + NADPH + H+ (R04953, EC 1.1.1.100). Catalysed by 3-oxoacyl-[acyl-carrier protein] reductase: Dacet_3011, Dacet_0041.
7. (3R)-3-Hydroxyhexanoyl-[acyl-carrier protein] <=> trans-Hex-2-enoyl-[acp]. (3R)-3-Hydroxyhexanoyl-[acyl-carrier protein] <=> trans-Hex-2-enoyl-[acp] + H2O (R04954, EC 4.2.1.59). Catalysed by 3-hydroxyacyl-[acyl-carrier-protein] dehydratase: Dacet_2293.
8. trans-Hex-2-enoyl-[acp] <=> Hexanoyl-[acp]. Hexanoyl-[acp] + NAD+ <=> trans-Hex-2-enoyl-[acp] + NADH + H+ (R04955, EC 1.3.1.9). Catalysed by enoyl-[acyl-carrier protein] reductase I: Dacet_2904. Alternatively: Hexanoyl-[acp] + NADP+ <=> trans-Hex-2-enoyl-[acp] + NADPH + H+ (R04956, EC 1.3.1.10). Catalysed by enoyl-[acyl-carrier protein] reductase I: Dacet_2904.
9. Hexanoyl-[acp] + Malonyl-[acyl-carrier protein] => 3-Oxooctanoyl-[acp]. Hexanoyl-[acp] + Malonyl-[acyl-carrier protein] <=> 3-Oxooctanoyl-[acp] + CO2 + Acyl-carrier protein (R04957, EC 2.3.1.179). Catalysed by 3-oxoacyl-[acyl-carrier-protein] synthase II: Dacet_3013.
10. 3-Oxooctanoyl-[acp] <=> (3R)-3-Hydroxyoctanoyl-[acyl-carrier protein]. (3R)-3-Hydroxyoctanoyl-[acyl-carrier protein] + NADP+ <=> 3-Oxooctanoyl-[acp] + NADPH + H+ (R04536, EC 1.1.1.100). Catalysed by 3-oxoacyl-[acyl-carrier protein] reductase: Dacet_3011, Dacet_0041.
11. (3R)-3-Hydroxyoctanoyl-[acyl-carrier protein] <=> trans-Oct-2-enoyl-[acp]. (3R)-3-Hydroxyoctanoyl-[acyl-carrier protein] <=> trans-Oct-2-enoyl-[acp] + H2O (R04537, EC 4.2.1.59). Catalysed by 3-hydroxyacyl-[acyl-carrier-protein] dehydratase: Dacet_2293.
12. trans-Oct-2-enoyl-[acp] <=> Octanoyl-[acp]. Octanoyl-[acp] + NAD+ <=> trans-Oct-2-enoyl-[acp] + NADH + H+ (R04958, EC 1.3.1.9). Catalysed by enoyl-[acyl-carrier protein] reductase I: Dacet_2904. Alternatively: Octanoyl-[acp] + NADP+ <=> trans-Oct-2-enoyl-[acp] + NADPH + H+ (R04959, EC 1.3.1.10). Catalysed by enoyl-[acyl-carrier protein] reductase I: Dacet_2904.
13. Octanoyl-[acp] + Malonyl-[acyl-carrier protein] => 3-Oxodecanoyl-[acp]. Octanoyl-[acp] + Malonyl-[acyl-carrier protein] <=> 3-Oxodecanoyl-[acp] + CO2 + Acyl-carrier protein (R04960, EC 2.3.1.179). Catalysed by 3-oxoacyl-[acyl-carrier-protein] synthase II: Dacet_3013.
14. 3-Oxodecanoyl-[acp] <=> (3R)-3-Hydroxydecanoyl-[acyl-carrier protein]. (3R)-3-Hydroxydecanoyl-[acyl-carrier protein] + NADP+ <=> 3-Oxodecanoyl-[acp] + NADPH (R04534, EC 1.1.1.100). Catalysed by 3-oxoacyl-[acyl-carrier protein] reductase: Dacet_3011, Dacet_0041.
15. (3R)-3-Hydroxydecanoyl-[acyl-carrier protein] <=> trans-Dec-2-enoyl-[acp]. (3R)-3-Hydroxydecanoyl-[acyl-carrier protein] <=> trans-Dec-2-enoyl-[acp] + H2O (R04535, EC 4.2.1.59). Catalysed by 3-hydroxyacyl-[acyl-carrier-protein] dehydratase: Dacet_2293.
16. trans-Dec-2-enoyl-[acp] <=> Decanoyl-[acp]. Decanoyl-[acp] + NAD+ <=> trans-Dec-2-enoyl-[acp] + NADH + H+ (R04961, EC 1.3.1.9). Catalysed by enoyl-[acyl-carrier protein] reductase I: Dacet_2904. Alternatively: Decanoyl-[acp] + NADP+ <=> trans-Dec-2-enoyl-[acp] + NADPH + H+ (R04962, EC 1.3.1.10). Catalysed by enoyl-[acyl-carrier protein] reductase I: Dacet_2904.
17. Decanoyl-[acp] + Malonyl-[acyl-carrier protein] => 3-Oxododecanoyl-[acp]. Decanoyl-[acp] + Malonyl-[acyl-carrier protein] <=> 3-Oxododecanoyl-[acp] + CO2 + Acyl-carrier protein (R04963, EC 2.3.1.179). Catalysed by 3-oxoacyl-[acyl-carrier-protein] synthase II: Dacet_3013.
18. 3-Oxododecanoyl-[acp] <=> (3R)-3-Hydroxydodecanoyl-[acyl-carrier protein]. (3R)-3-Hydroxydodecanoyl-[acyl-carrier protein] + NADP+ <=> 3-Oxododecanoyl-[acp] + NADPH + H+ (R04964, EC 1.1.1.100). Catalysed by 3-oxoacyl-[acyl-carrier protein] reductase: Dacet_3011, Dacet_0041.
19. (3R)-3-Hydroxydodecanoyl-[acyl-carrier protein] <=> trans-Dodec-2-enoyl-[acp]. (3R)-3-Hydroxydodecanoyl-[acyl-carrier protein] <=> trans-Dodec-2-enoyl-[acp] + H2O (R04965, EC 4.2.1.59). Catalysed by 3-hydroxyacyl-[acyl-carrier-protein] dehydratase: Dacet_2293.
20. trans-Dodec-2-enoyl-[acp] <=> Dodecanoyl-[acyl-carrier protein]. Dodecanoyl-[acyl-carrier protein] + NAD+ <=> trans-Dodec-2-enoyl-[acp] + NADH + H+ (R04724, EC 1.3.1.9). Catalysed by enoyl-[acyl-carrier protein] reductase I: Dacet_2904. Alternatively: Dodecanoyl-[acyl-carrier protein] + NADP+ <=> trans-Dodec-2-enoyl-[acp] + NADPH + H+ (R04725, EC 1.3.1.10). Catalysed by enoyl-[acyl-carrier protein] reductase I: Dacet_2904.
21. Dodecanoyl-[acyl-carrier protein] + Malonyl-[acyl-carrier protein] => 3-Oxotetradecanoyl-[acp]. Dodecanoyl-[acyl-carrier protein] + Malonyl-[acyl-carrier protein] <=> 3-Oxotetradecanoyl-[acp] + CO2 + Acyl-carrier protein (R04726, EC 2.3.1.179). Catalysed by 3-oxoacyl-[acyl-carrier-protein] synthase II: Dacet_3013.
22. 3-Oxotetradecanoyl-[acp] <=> (3R)-3-Hydroxytetradecanoyl-[acyl-carrier protein]. (3R)-3-Hydroxytetradecanoyl-[acyl-carrier protein] + NADP+ <=> 3-Oxotetradecanoyl-[acp] + NADPH + H+ (R04566, EC 1.1.1.100). Catalysed by 3-oxoacyl-[acyl-carrier protein] reductase: Dacet_3011, Dacet_0041.
23. (3R)-3-Hydroxytetradecanoyl-[acyl-carrier protein] <=> trans-Tetradec-2-enoyl-[acp]. (3R)-3-Hydroxytetradecanoyl-[acyl-carrier protein] <=> trans-Tetradec-2-enoyl-[acp] + H2O (R04568, EC 4.2.1.59). Catalysed by 3-hydroxyacyl-[acyl-carrier-protein] dehydratase: Dacet_2293.
24. trans-Tetradec-2-enoyl-[acp] <=> Tetradecanoyl-[acp]. Tetradecanoyl-[acp] + NAD+ <=> trans-Tetradec-2-enoyl-[acp] + NADH + H+ (R04966, EC 1.3.1.9). Catalysed by enoyl-[acyl-carrier protein] reductase I: Dacet_2904. Alternatively: Tetradecanoyl-[acp] + NADP+ <=> trans-Tetradec-2-enoyl-[acp] + NADPH + H+ (R04967, EC 1.3.1.10). Catalysed by enoyl-[acyl-carrier protein] reductase I: Dacet_2904.
25. Tetradecanoyl-[acp] + Malonyl-[acyl-carrier protein] => 3-Oxohexadecanoyl-[acp]. Tetradecanoyl-[acp] + Malonyl-[acyl-carrier protein] <=> 3-Oxohexadecanoyl-[acp] + CO2 + Acyl-carrier protein (R04968, EC 2.3.1.179). Catalysed by 3-oxoacyl-[acyl-carrier-protein] synthase II: Dacet_3013.
26. 3-Oxohexadecanoyl-[acp] <=> (3R)-3-Hydroxypalmitoyl-[acyl-carrier protein]. (3R)-3-Hydroxypalmitoyl-[acyl-carrier protein] + NADP+ <=> 3-Oxohexadecanoyl-[acp] + NADPH + H+ (R04543, EC 1.1.1.100). Catalysed by 3-oxoacyl-[acyl-carrier protein] reductase: Dacet_3011, Dacet_0041.
27. (3R)-3-Hydroxypalmitoyl-[acyl-carrier protein] <=> trans-Hexadec-2-enoyl-[acp]. (3R)-3-Hydroxypalmitoyl-[acyl-carrier protein] <=> trans-Hexadec-2-enoyl-[acp] + H2O (R04544, EC 4.2.1.59). Catalysed by 3-hydroxyacyl-[acyl-carrier-protein] dehydratase: Dacet_2293.
28. trans-Hexadec-2-enoyl-[acp] <=> Hexadecanoyl-[acp]. Hexadecanoyl-[acp] + NAD+ <=> trans-Hexadec-2-enoyl-[acp] + NADH + H+ (R04969, EC 1.3.1.9). Catalysed by enoyl-[acyl-carrier protein] reductase I: Dacet_2904. Alternatively: Hexadecanoyl-[acp] + NADP+ <=> trans-Hexadec-2-enoyl-[acp] + NADPH + H+ (R04970, EC 1.3.1.10). Catalysed by enoyl-[acyl-carrier protein] reductase I: Dacet_2904.

Reaction sequence 2 (genes listed for only part of it):
1. Acetyl-CoA <=> Malonyl-CoA. ATP + Acetyl-CoA + HCO3- <=> ADP + Orthophosphate + Malonyl-CoA (R00742, EC 6.4.1.2). Catalysed by acetyl-CoA carboxylase, biotin carboxylase subunit: Dacet_0066, Dacet_1932; acetyl-CoA carboxylase carboxyl transferase subunit alpha: Dacet_1768; acetyl-CoA carboxylase carboxyl transferase subunit beta: Dacet_1859; acetyl-CoA carboxylase biotin carboxyl carrier protein: Dacet_0065.
2. Malonyl-CoA => Malonyl-[acyl-carrier protein]. Malonyl-CoA + Acyl-carrier protein <=> CoA + Malonyl-[acyl-carrier protein] (R01626, EC 2.3.1.39). Catalysed by [acyl-carrier-protein] S-malonyltransferase: Dacet_3010.
3. From the substrate of step 1: Acetyl-CoA => Acetyl-[acyl-carrier protein]. Reaction R01624. No gene is listed for this step.
4. Acetyl-[acyl-carrier protein] + Malonyl-[acyl-carrier protein] => Acetoacetyl-[acp]. Reaction R04355 (Dacet_3013), as in step 1 of reaction sequence 1.
  Alternative to steps 3-4: Acetyl-CoA + Malonyl-[acyl-carrier protein] => Acetoacetyl-[acp]. Acetyl-CoA + Malonyl-[acyl-carrier protein] <=> Acetoacetyl-[acp] + CoA + CO2 (R10707, EC 2.3.1.180). Catalysed by 3-oxoacyl-[acyl-carrier-protein] synthase III: Dacet_3009.

Further reactions:
  Hexadecanoic acid => Palmitoyl-CoA. ATP + Hexadecanoic acid + CoA <=> AMP + Palmitoyl-CoA + Diphosphate (R01280, EC 6.2.1.3). Catalysed by long-chain-fatty-acid---CoA ligase: Dacet_2254, Dacet_1191.
  Acyl-[acyl-carrier protein] + Malonyl-[acyl-carrier protein] => 3-Oxoacyl-[acyl-carrier protein]. Acyl-[acyl-carrier protein] + Malonyl-[acyl-carrier protein] <=> 3-Oxoacyl-[acyl-carrier protein] + CO2 + Acyl-carrier protein (R02768, EC 2.3.1.179). Catalysed by 3-oxoacyl-[acyl-carrier-protein] synthase II: Dacet_3013.
  3-Oxoacyl-[acyl-carrier protein] <=> (3R)-3-Hydroxyacyl-[acyl-carrier protein]. (3R)-3-Hydroxyacyl-[acyl-carrier protein] + NADP+ <=> 3-Oxoacyl-[acyl-carrier protein] + NADPH + H+ (R02767, EC 1.1.1.100). Catalysed by 3-oxoacyl-[acyl-carrier protein] reductase: Dacet_3011, Dacet_0041.
  (3R)-3-Hydroxyacyl-[acyl-carrier protein] <=> trans-2,3-Dehydroacyl-[acyl-carrier protein]. (3R)-3-Hydroxyacyl-[acyl-carrier protein] <=> trans-2,3-Dehydroacyl-[acyl-carrier protein] + H2O (R10208, EC 4.2.1.59). Catalysed by 3-hydroxyacyl-[acyl-carrier-protein] dehydratase: Dacet_2293.
  trans-2,3-Dehydroacyl-[acyl-carrier protein] <=> Acyl-[acyl-carrier protein]. Acyl-[acyl-carrier protein] + NAD+ <=> trans-2,3-Dehydroacyl-[acyl-carrier protein] + NADH + H+ (R01403, EC 1.3.1.9). Catalysed by enoyl-[acyl-carrier protein] reductase I: Dacet_2904.
  trans-2,3-Dehydroacyl-[acyl-carrier protein] <=> Acyl-[acyl-carrier protein]. Acyl-[acyl-carrier protein] + NADP+ <=> trans-2,3-Dehydroacyl-[acyl-carrier protein] + NADPH + H+ (R01404, EC 1.3.1.10). Catalysed by enoyl-[acyl-carrier protein] reductase I: Dacet_2904.
  Hexadecanoyl-[acp] + Malonyl-[acyl-carrier protein] => 3-Oxostearoyl-[acp]. Hexadecanoyl-[acp] + Malonyl-[acyl-carrier protein] <=> 3-Oxostearoyl-[acp] + Acyl-carrier protein + CO2 (R07762, EC 2.3.1.179). Catalysed by 3-oxoacyl-[acyl-carrier-protein] synthase II: Dacet_3013.
  3-Oxostearoyl-[acp] <=> (3R)-3-Hydroxyoctadecanoyl-[acyl-carrier protein]. 3-Oxostearoyl-[acp] + NADPH + H+ <=> (3R)-3-Hydroxyoctadecanoyl-[acyl-carrier protein] + NADP+ (R07763, EC 1.1.1.100). Catalysed by 3-oxoacyl-[acyl-carrier protein] reductase: Dacet_3011, Dacet_0041.
  (3R)-3-Hydroxyoctadecanoyl-[acyl-carrier protein] <=> (2E)-Octadecenoyl-[acp]. (3R)-3-Hydroxyoctadecanoyl-[acyl-carrier protein] <=> (2E)-Octadecenoyl-[acp] + H2O (R07764, EC 2.3.1.-, 4.2.1.-). Catalysed by 3-hydroxyacyl-[acyl-carrier-protein] dehydratase: Dacet_2293.
  (2E)-Octadecenoyl-[acp] <=> Octadecanoyl-[acyl-carrier protein]. (2E)-Octadecenoyl-[acp] + NADH + H+ <=> Octadecanoyl-[acyl-carrier protein] + NAD+ (R07765, EC 1.3.1.9). Catalysed by enoyl-[acyl-carrier protein] reductase I: Dacet_2904.
  Long-chain fatty acid => Long-chain acyl-CoA. ATP + Long-chain fatty acid + CoA <=> AMP + Diphosphate + Long-chain acyl-CoA (R00390, EC 6.2.1.3). Catalysed by long-chain-fatty-acid---CoA ligase: Dacet_2254, Dacet_1191.

Other genes on the map:
  Dacet_3012: acyl carrier protein [K02078]

Name of this pathway: Fatty acid biosynthesis - Denitrovibrio acetiphilus
KEGG pathway dap00061
Class: Metabolism > Lipid metabolism

Modules complete in this genome:
  beta-Oxidation, acyl-CoA synthesis (M00086)
  Fatty acid biosynthesis, initiation (M00082)
  Fatty acid biosynthesis, elongation (M00083)
